MapMan bin: Cell cycle organisation > mitosis and meiosis > sister chromatid separation > cohesin loading
Species: Amborella trichopoda
Database: MapMan bin assignment (PLAZA 5.0)
Identifier: 13.3.4.2
Parent bin: Cell cycle organisation > mitosis and meiosis > sister chromatid separation
Child terms with annotated genes: Cell cycle organisation > mitosis and meiosis > sister chromatid separation > cohesin loading > SCC2-SCC4 adherin complex (2); Cell cycle organisation > mitosis and meiosis > sister chromatid separation > cohesin loading > adherin-recruiting kinase (CDC7) (1)

Cell cycle organisation > mitosis and meiosis > sister chromatid separation > cohesin loading > SCC2-SCC4 adherin complex (2):
ATR1127G223 ATR0064G076

Cell cycle organisation > mitosis and meiosis > sister chromatid separation > cohesin loading > adherin-recruiting kinase (CDC7) (1):
- ATR0665G378
